Fatty acid beta-oxidation in Roseibium hamelinense

Class: Lipid metabolism. Proteins placed by automatic annotation (unreviewed entries).

Member: 3-hydroxyacyl-CoA dehydrogenase (EC 1.1.1.35). Genes: JM93_04382 (A0A562SBI2), JM93_02989 (A0A562STR3), JM93_00499 (A0A562TH30)
  a (3S)-3-hydroxyacyl-CoA + NAD(+) = a 3-oxoacyl-CoA + NADH + H(+) [RHEA:22432]
